# Protein homeostasis > protein quality control > mitochondrial Hsp70 chaperone system > chaperone (mtHsc70)

Organism: Daucus carota
Source: MapMan bin assignment (PLAZA 5.0)

Genes assigned to this bin (2):
- DCAR_029280
- DCAR_025859

Identifier: 19.1.3.1
Parent bin: Protein homeostasis > protein quality control > mitochondrial Hsp70 chaperone system
